L-valine biosynthesis in Alysiella filiformis DSM 16848

Class: Amino-acid biosynthesis. Proteins placed by automatic annotation (unreviewed entries).

Sub-pathway: L-valine from pyruvate
Step 1 of 4: acetolactate synthase (EC 2.2.1.6). Genes: SAMN02746062_00130 (A0A286E218), SAMN02746062_00129 (A0A286E226)
  2 pyruvate + H(+) = (2S)-2-acetolactate + CO2 [RHEA:25249]
Step 2 of 4: ketol-acid reductoisomerase (NADP(+)) (EC 1.1.1.86); ketol-acid reductoisomerase [NAD(P)(+)] (EC 1.1.1.383). Genes: ilvC (SAMN02746062_00460, A0A286E533)
  (2R)-2,3-dihydroxy-3-methylbutanoate + NADP(+) = (2S)-2-acetolactate + NADPH + H(+) [RHEA:22068]
  (2R,3R)-2,3-dihydroxy-3-methylpentanoate + NADP(+) = (S)-2-ethyl-2-hydroxy-3-oxobutanoate + NADPH + H(+) [RHEA:13493]
Step 3 of 4: dihydroxy-acid dehydratase (EC 4.2.1.9). Genes: ilvD (SAMN02746062_00527, A0A286E5G9)
  (2R)-2,3-dihydroxy-3-methylbutanoate = 3-methyl-2-oxobutanoate + H2O [RHEA:24809]
  (2R,3R)-2,3-dihydroxy-3-methylpentanoate = (S)-3-methyl-2-oxopentanoate + H2O [RHEA:27694]
Step 4 of 4: branched-chain-amino-acid transaminase (EC 2.6.1.42). Genes: ilvE (SAMN02746062_01266, A0A286EC32)
  L-leucine + 2-oxoglutarate = 4-methyl-2-oxopentanoate + L-glutamate [RHEA:18321]
  L-isoleucine + 2-oxoglutarate = (S)-3-methyl-2-oxopentanoate + L-glutamate [RHEA:24801]
  L-valine + 2-oxoglutarate = 3-methyl-2-oxobutanoate + L-glutamate [RHEA:24813]
